Organism: Lolium perenne
Source: MapMan bin assignment (PLAZA 5.0)

Genes assigned to this bin (2):
- V3.Lp_chr7_0.1G4192
- V3.Lp_chr1_0G4058

MapMan bin: Protein homeostasis > ubiquitin-proteasome system > ubiquitin-fold protein conjugation > ubiquitin conjugation (ubiquitylation) > ubiquitin-ligase E3 activities > RING-domain E3 ligase activities > RING-H2-class ligase activities > ubiquitin protein ligase (RFI2)
Identifier: 19.2.2.1.4.3.3.6
Parent bin: Protein homeostasis > ubiquitin-proteasome system > ubiquitin-fold protein conjugation > ubiquitin conjugation (ubiquitylation) > ubiquitin-ligase E3 activities > RING-domain E3 ligase activities > RING-H2-class ligase activities
